Organism: Caenorhabditis elegans

Inferred computationally, by protein orthology, from the curated human pathway; names of forms and residue numbers follow that pathway's proteins.

Steps in order:

Step 1: PI(4,5)P2 is hydrolysed to I(1,4,5)P3 and DAG by cytosolic PLC[2] at the plasma membrane
Reaction: PIP2 [plasma membrane] + H2O [cytosol] -> IP3 [cytosol] + H+ [cytosol] + DAG [plasma membrane]
Enzyme or catalyst: PLCbz [cytosol], phosphatidylinositol-4,5-bisphosphate phospholipase C activity (EC 3.1.4.11)
Where:
  PIP2 = 1-phosphatidyl-1D-myo-inositol 4,5-bisphosphate(5-)
  IP3 = 1D-myo-inositol 1,4,5-trisphosphate(6-)
  DAG = 1,2-diacyl-sn-glycerol
  PLCbz = any of PLCB4:Ca2+, PLCZ1:Ca2+
  PLCB4:Ca2+ = complex of PLCB4 (egl-8), Ca2+
  PLCZ1:Ca2+ = complex of Ca2+, plc-4
References, PMID: 8454637, 8407970, 1333955, 8530101, 15790568, 15579586, 1644792, 11118617
Follows, from another pathway: PTEN dephosphorylates PIP3; PI4P is phosphorylated to PI(4,5)P2 by PIP5K1A-C at the plasma membrane; PI5P is phosphorylated to PI(4,5)P2 by PIP4K2 dimers at the plasma membrane
Next: step 4
Leads on, in another pathway, to: I(1,4,5)P3 transports from the cytosol to the nucleus; I(1,4,5)P3 is dephosphorylated to I(1,4)P2 by INPP5(4) in the cytosol; DAG stimulates protein kinase C-delta; I(1,4,5)P3 is dephosphorylated to I(1,4)P2 by INPP5A/B at the plasma membrane

Step 2: PI(4,5)P2 is hydrolysed to I(1,4,5)P3 and DAG by tethered PLC[1] at the plasma membrane
Reaction: PIP2 [plasma membrane] + H2O [cytosol] -> IP3 [cytosol] + H+ [cytosol] + DAG [plasma membrane]
Enzyme or catalyst: PLCdegh [plasma membrane], phosphatidylinositol-4,5-bisphosphate phospholipase C activity (EC 3.1.4.11)
Where:
  PLCdegh = any of PLCD1:Ca2+, PLCE1:Ca2+, PLCD3:Ca2+, PLCG1:Ca2+, PLCG2:Ca2+
  PLCD1:Ca2+ = complex of plc-4, 3 Ca2+
  PLCE1:Ca2+ = complex of plc-1, Ca2+
  PLCD3:Ca2+ = complex of plc-4, 3 Ca2+
  PLCG1:Ca2+ = complex of Ca2+, plc-3
  PLCG2:Ca2+ = complex of plc-3, Ca2+
References, PMID: 19179337, 11022048, 15702972, 2841328, 7890667, 9360711, 2550068, 16107206, 11022047
Follows, from another pathway: PTEN dephosphorylates PIP3; PI4P is phosphorylated to PI(4,5)P2 by PIP5K1A-C at the plasma membrane; PI5P is phosphorylated to PI(4,5)P2 by PIP4K2 dimers at the plasma membrane
Next: step 4
Leads on, in another pathway, to: I(1,4,5)P3 transports from the cytosol to the nucleus; I(1,4,5)P3 is dephosphorylated to I(1,4)P2 by INPP5(4) in the cytosol; DAG stimulates protein kinase C-delta; I(1,4,5)P3 is dephosphorylated to I(1,4)P2 by INPP5A/B at the plasma membrane

Step 3: PL(C)D4:3xCa2+ hydrolse PI(4,5)P2 to I(1,4,5)P3 and DAG at the ER membrane
Reaction: PIP2 [endoplasmic reticulum membrane] + H2O [cytosol] -> IP3 [cytosol] + H+ [cytosol] + DAG [endoplasmic reticulum membrane]
Enzyme or catalyst: PL(C)D4:3xCa2+ [endoplasmic reticulum membrane], phosphatidylinositol-4,5-bisphosphate phospholipase C activity (EC 3.1.4.11)
Where:
  PL(C)D4:3xCa2+ = any of PLCD4:3xCa2+, PLD4:Ca2+
  PLCD4:3xCa2+ = complex of plc-4, 3 Ca2+
  PLD4:Ca2+ = complex of Homologues of PLD4(1-506), 3 Ca2+
  Homologues of PLD4(1-506) = any of PLD4(1-506) (T05C3.6), PLD4(1-506) (F09G2.8), PLD4(1-506) (E04F6.4), PLD4(1-506) (Y51A2D.13)
References, PMID: 15037625, 15140260
Next: step 4
Leads on, in another pathway, to: I(1,4,5)P3 transports from the cytosol to the nucleus; I(1,4,5)P3 is dephosphorylated to I(1,4)P2 by INPP5(4) in the cytosol; I(1,4,5)P3 is dephosphorylated to I(1,4)P2 by INPP5A/B at the plasma membrane

Step 4: I(1,4,5)P3 is phosphorylated to I(1,3,4,5)P4 by ITPKA/B/C in the cytosol
Reaction: IP3 + ATP -> H+ + ADP + I(1,3,4,5)P4
Takes place in: cytosol
Enzyme or catalyst: active ITPKA/B/C, inositol-1,4,5-trisphosphate 3-kinase activity (active unit: ITPKA/B/C) (EC 2.7.1.127)
Where:
  I(1,3,4,5)P4 = 1D-myo-inositol 1,3,4,5-tetrakisphosphate(8-)
  active ITPKA/B/C = any of ITPKB:Ca2+:CALM1, ITPKC:Ca2+:CALM1
  ITPKB:Ca2+:CALM1 = complex of Homologues of CALM1, 4 Ca2+, ITPKB (lfe-2)
  Homologues of CALM1 = any of cal-4, cal-2, pat-10, CALM1 (T09B4.4), CALM1 (cal-1), CALM1 (tnc-2), CALM1 (B0563.7), cal-3
  ITPKC:Ca2+:CALM1 = complex of ITPKC (lfe-2), Homologues of CALM1, 4 Ca2+
References, PMID: 12747803
Next: step 7, step 5, step 6
Leads on, in another pathway, to: I(1,3,4,5)P4 transports from the cytosol to the nucleus

Step 5: I(1,3,4,5)P4 is dephosphorylated to I(1,4,5)P3 by PTEN in the cytosol
Reaction: H2O + I(1,3,4,5)P4 -> IP3 + Pi
Takes place in: cytosol
Enzyme or catalyst: PTEN:Mg2+, inositol-1,3,4,5-tetrakisphosphate 3-phosphatase activity
Where:
  PTEN:Mg2+ = complex of Mg2+, daf-18
References, PMID: 9593664, 10866302
Next: step 4
Leads on, in another pathway, to: I(1,4,5)P3 transports from the cytosol to the nucleus; I(1,4,5)P3 is dephosphorylated to I(1,4)P2 by INPP5(4) in the cytosol; I(1,4,5)P3 is dephosphorylated to I(1,4)P2 by INPP5A/B at the plasma membrane

Step 6: I(1,3,4,5)P4 is dephosphorylated to I(1,3,4)P3 by INPP5B at the plasma membrane
Reaction: H2O + I(1,3,4,5)P4 -> I(1,3,4)P3 + Pi
Takes place in: cytosol
Enzyme or catalyst: ocrl-1 [plasma membrane], inositol-1,3,4,5-tetrakisphosphate 5-phosphatase activity (EC 3.1.3.56)
Where:
  I(1,3,4)P3 = 1D-myo-inositol 1,3,4-trisphosphate(6-)
References, PMID: 15474001, 7721860, 1718960
Leads on, in another pathway, to: I(1,3,4)P3 is dephosphorylated to I(1,3)P2 by INPP4A/B in the cytosol

Step 7: I(1,3,4,5)P4 is dephosphorylated to I(1,3,4)P3 by INPP5[3]/ITPK1 in the cytosol
Reaction: H2O + I(1,3,4,5)P4 -> I(1,3,4)P3 + Pi
Takes place in: cytosol
Enzyme or catalyst: INPP5(4), inositol-1,3,4,5-tetrakisphosphate 5-phosphatase activity (EC 3.1.3.56)
Where:
  INPP5(4) = any of ocrl-1, inpp-1, unc-26(1-1573)
References, PMID: 15474001, 8769125, 9430698, 12223481, 11909533, 10593988, 8723348, 15316017, 7761412
Leads on, in another pathway, to: I(1,3,4)P3 is dephosphorylated to I(1,3)P2 by INPP4A/B in the cytosol

Participating genes (21): B0563.7, E04F6.4, F09G2.8, T05C3.6, T09B4.4, Y51A2D.13, cal-1, cal-2, cal-3, cal-4, daf-18, egl-8, inpp-1, lfe-2, ocrl-1, pat-10, plc-1, plc-3, plc-4, tnc-2, unc-26

Pathway: Synthesis of IP3 and IP4 in the cytosol
Reactome R-CEL-1855204; GO: inositol phosphate metabolic process (GO:0043647)

Parent pathway: Inositol phosphate metabolism

References, PMID: 20414202, 11331907